Butanoate metabolism - Geomonas subterranea
KEGG pathway gsub00650
Organism: Geomonas subterranea (Prokaryotes > Bacteria > Thermodesulfobacteriota > Geomonas)
Derived from the reference map by orthology, which does not show that the pathway is active here.
Class: Metabolism > Carbohydrate metabolism

## GABA (gamma-Aminobutyrate) shunt (module M00027, partly present)
Step 1: L-Glutamate => 4-Aminobutanoate. Reaction R00261. No gene is listed for this step.
Step 2: 4-Aminobutanoate <=> Succinate semialdehyde. 4-Aminobutanoate + 2-Oxoglutarate <=> Succinate semialdehyde + L-Glutamate (R01648, EC 2.6.1.19). Catalysed by 4-aminobutyrate aminotransferase: KP001_10490; 4-aminobutyrate aminotransferase / (S)-3-amino-2-methylpropionate transaminase / 5-aminovalerate transaminase: gabT (KP001_06100), gabT (KP001_14895).
Step 3: Succinate semialdehyde => Succinate. Succinate semialdehyde + NAD+ + H2O <=> Succinate + NADH + H+ (R00713, EC 1.2.1.16). Catalysed by succinate-semialdehyde dehydrogenase / glutarate-semialdehyde dehydrogenase: gabD (KP001_00890). Alternatively: Succinate semialdehyde + NADP+ + H2O <=> Succinate + NADPH + H+ (R00714, EC 1.2.1.16, 1.2.1.79). Catalysed by succinate-semialdehyde dehydrogenase / glutarate-semialdehyde dehydrogenase: gabD.

## Further reactions
Acetyl-CoA <=> Acetoacetyl-CoA. 2 Acetyl-CoA <=> CoA + Acetoacetyl-CoA (R00238, EC 2.3.1.9). Catalysed by acetyl-CoA C-acetyltransferase: KP001_01530, KP001_02010, KP001_08780.
Succinate <=> Fumarate. Quinone + Succinate <=> Hydroquinone + Fumarate (R02164, EC 1.3.5.1). Catalysed by succinate dehydrogenase flavoprotein subunit: KP001_11545; succinate dehydrogenase iron-sulfur subunit: KP001_11540; succinate dehydrogenase cytochrome b subunit: KP001_11550.
Fumarate <=> Succinate. Succinate + 2 Ferricytochrome c <=> Fumarate + 2 Ferrocytochrome c (R13137, EC 1.3.2.4). Catalysed by fumarate reductase (cytochrome): KP001_13600, KP001_16875.
Pyruvate => (S)-2-Acetolactate. (S)-2-Acetolactate + CO2 <=> 2 Pyruvate (R00226, EC 2.2.1.6). Catalysed by acetolactate synthase I/II/III large subunit: ilvB (KP001_08380); acetolactate synthase I/III small subunit: ilvN (KP001_08375).
Pyruvate => Acetyl-CoA. 2 Reduced ferredoxin + Acetyl-CoA + CO2 + 2 H+ <=> 2 Oxidized ferredoxin + Pyruvate + CoA (R01196, EC 1.2.7.1, 1.2.7.11). Catalysed by 2-oxoglutarate/2-oxoacid ferredoxin oxidoreductase subunit alpha: KP001_09305, KP001_10280; 2-oxoglutarate/2-oxoacid ferredoxin oxidoreductase subunit beta: KP001_09300, KP001_10275; pyruvate-ferredoxin/flavodoxin oxidoreductase: nifJ (KP001_11055), nifJ (KP001_15715), nifJ (KP001_16885).
Butanoyl-CoA <=> Butanoylphosphate. Butanoyl-CoA + Orthophosphate <=> CoA + Butanoylphosphate (R01174, EC 2.3.1.19). Catalysed by phosphate butyryltransferase: KP001_01815, KP001_10610.
Butanoyl-CoA => Crotonoyl-CoA. Butanoyl-CoA + FAD <=> FADH2 + Crotonoyl-CoA (R01175, EC 1.3.8.1). Catalysed by butyryl-CoA dehydrogenase: KP001_01545, KP001_01565.
Butanoic acid <=> Butanoylphosphate. ATP + Butanoic acid <=> ADP + Butanoylphosphate (R01688, EC 2.7.2.7). Catalysed by butyrate kinase: buk (KP001_01795), buk (KP001_10615).
Crotonoyl-CoA <=> (S)-3-Hydroxybutanoyl-CoA. (S)-3-Hydroxybutanoyl-CoA <=> Crotonoyl-CoA + H2O (R03026, EC 4.2.1.150). Catalysed by short-chain-enoyl-CoA hydratase: KP001_00175, KP001_01540, KP001_02020.
(S)-3-Hydroxybutanoyl-CoA <=> Acetoacetyl-CoA. (S)-3-Hydroxybutanoyl-CoA + NAD+ <=> Acetoacetyl-CoA + NADH + H+ (R01975, EC 1.1.1.35). Catalysed by 3-hydroxyacyl-CoA dehydrogenase: KP001_05570.
(S)-3-Hydroxybutanoyl-CoA <=> Acetoacetyl-CoA. (S)-3-Hydroxybutanoyl-CoA + NADP+ <=> Acetoacetyl-CoA + NADPH + H+ (R01976, EC 1.1.1.157). Catalysed by 3-hydroxybutyryl-CoA dehydrogenase: KP001_01535, KP001_02015.
2-Hydroxyglutarate <=> 2-Hydroxyglutaryl-CoA. Acetyl-CoA + 2-Hydroxyglutarate <=> Acetate + 2-Hydroxyglutaryl-CoA (R04000, EC 2.8.3.12). Catalysed by glutaconate CoA-transferase, subunit A: KP001_01570; glutaconate CoA-transferase, subunit B: KP001_01575.
Glutaconyl-1-CoA => Crotonoyl-CoA. Glutaconyl-1-CoA <=> Crotonoyl-CoA + CO2 (R03028, EC 7.2.4.5). Catalysed by glutaconyl-CoA decarboxylase subunit alpha: KP001_01980; glutaconyl-CoA/methylmalonyl-CoA decarboxylase subunit gamma: KP001_14755.
Butanal <=> 1-Butanol. Butanal + NADH + H+ <=> 1-Butanol + NAD+ (R03544, EC 1.1.1.-). Catalysed by butanol dehydrogenase: KP001_07065.
Butanal <=> 1-Butanol. Butanal + NADPH + H+ <=> 1-Butanol + NADP+ (R03545, EC 1.1.1.-). Catalysed by butanol dehydrogenase: KP001_07065.
